KBase model GCF_000022385.1: Terpenoid backbone biosynthesis
Organism: Saccharolobus islandicus L.S.2.15
10 reactions and 5 genes.
The model file names no subsystems; reactions are grouped by the subsystem or pathway that their identifiers have in BiGG, VMH, KEGG or MetaCyc, so a group may be only a fragment of its pathway.

- 2 NADPH + 2 H+ + HMG-CoA => 2 NADP + CoA + Mevalonic acid in the cytosol. (R)-Mevalonate:NADP+ oxidoreductase (CoA acylating) (EC 1.1.1.34), no gene assigned. KEGG R02082.
- ATP + Mevalonic acid <=> ADP + H+ + 5-phosphomevalonate in the cytosol. ATP:(R)-mevalonate 5-phosphotransferase (EC 2.7.1.36), encoded by mvk. KEGG R02245.
- ATP + H+ + 5-phosphomevalonate <=> ADP + 5-diphosphomevalonate in the cytosol. ATP:(R)-5-phosphomevalonate phosphotransferase (EC 2.7.4.2), encoded by LS215_RS12640. KEGG R03245.
- ATP + 5-diphosphomevalonate => ADP + Phosphate + CO2 + Isopentenyldiphosphate in the cytosol. ATP:(R)-5-diphosphomevalonate carboxy-lyase (adding ATP; isopentenyl-diphosphate-forming) (EC 4.1.1.33), encoded by mvaD. KEGG R01121.
- Isopentenyldiphosphate + Farnesyldiphosphate => PPi + H+ + Geranylgeranyl diphosphate in the cytosol. trans,trans-Farnesyl-diphosphate:isopentenyl-diphosphate farnesyltranstransferase (EC 2.5.1.29), encoded by gds. KEGG R02061.
- Isopentenyldiphosphate <=> DMAPP in the cytosol. Isopentenyl-diphosphate delta3-delta2-isomerase (EC 5.3.3.2), encoded by fni. KEGG R01123.
- Isopentenyldiphosphate + DMAPP => PPi + H+ + Geranyldiphosphate in the cytosol. Dimethylallyl-diphosphate:isopentenyl-diphosphate (EC 2.5.1.1), encoded by gds. KEGG R01658.
- Isopentenyldiphosphate + Geranyldiphosphate => PPi + H+ + Farnesyldiphosphate in the cytosol. Geranyl-diphosphate:isopentenyl-diphosphate geranyltrans-transferase (EC 2.5.1.10), encoded by gds. KEGG R02003.
- 3 Isopentenyldiphosphate + Farnesyldiphosphate => 3 PPi + 3 H+ + all-trans-Hexaprenyl diphosphate in the cytosol. (2E,6E)-farnesyl-diphosphate:isopentenyl-diphosphate farnesyltranstransferase (adding 3 isopentenyl units) (EC 2.5.1.83), no gene assigned. KEGG R09245.
- 8 Isopentenyldiphosphate + Farnesyldiphosphate => 8 PPi + 8 H+ + Bactoprenyl diphosphate in the cytosol. Undecaprenyl diphosphate synthase (EC 2.5.1.31), no gene assigned.

Genes: gds, fni, mvaD, mvk, LS215_RS12640